Organism: Pseudarcicella hirudinis. Proteins placed by automatic annotation (unreviewed entries).

Sub-pathway: 2-hydroxy-3-oxobutyl phosphate from D-ribulose 5-phosphate
Step 1 of 1: 3,4-dihydroxy-2-butanone-4-phosphate synthase (EC 4.1.99.12); GTP cyclohydrolase II (EC 3.5.4.25). Genes: ribBA (SAMN04515674_11841, A0A1I5YDR2)
  D-ribulose 5-phosphate = (2S)-2-hydroxy-3-oxobutyl phosphate + formate + H(+) [RHEA:18457]
  GTP + 4 H2O = 2,5-diamino-6-hydroxy-4-(5-phosphoribosylamino)-pyrimidine + formate + 2 phosphate + 3 H(+) [RHEA:23704]

Sub-pathway: 5-amino-6-(D-ribitylamino)uracil from GTP
Step 2 of 4: diaminohydroxyphosphoribosylaminopyrimidine deaminase (EC 3.5.4.26); 5-amino-6-(5-phosphoribosylamino)uracil reductase (EC 1.1.1.193). Genes: SAMN04515674_11061 (A0A1I5VTR6)
  2,5-diamino-6-hydroxy-4-(5-phosphoribosylamino)-pyrimidine + H2O + H(+) = 5-amino-6-(5-phospho-D-ribosylamino)uracil + NH4(+) [RHEA:21868]
  5-amino-6-(5-phospho-D-ribitylamino)uracil + NADP(+) = 5-amino-6-(5-phospho-D-ribosylamino)uracil + NADPH + H(+) [RHEA:17845]

Sub-pathway: riboflavin from 2-hydroxy-3-oxobutyl phosphate and 5-amino-6-(D-ribitylamino)uracil
Step 1 of 2: 6,7-dimethyl-8-ribityllumazine synthase (EC 2.5.1.78). Genes: ribH (SAMN04515674_11021, A0A1I5VRP4)
  (2S)-2-hydroxy-3-oxobutyl phosphate + 5-amino-6-(D-ribitylamino)uracil = 6,7-dimethyl-8-(1-D-ribityl)lumazine + phosphate + 2 H2O + H(+) [RHEA:26152]

Pathway: riboflavin biosynthesis (cofactor biosynthesis) in Pseudarcicella hirudinis.
